# Pinene, camphor and geraniol degradation - Hydrogenibacillus sp. N12
KEGG pathway hyi00907
Organism: Hydrogenibacillus sp. N12 (Prokaryotes > Bacteria > Bacilli > Hydrogenibacillus)
Derived from the reference map by orthology, which does not show that the pathway is active here.
Class: Metabolism > Metabolism of terpenoids and polyketides

[Reactions]
* 3-Hydroxy-3-(4-methylpent-3-en-1-yl)glutaryl-CoA => 7-Methyl-3-oxo-6-octenoyl-CoA. 3-Hydroxy-3-(4-methylpent-3-en-1-yl)glutaryl-CoA <=> 7-Methyl-3-oxo-6-octenoyl-CoA + Acetate (R08090, EC 4.1.3.4). Catalysed by hydroxymethylglutaryl-CoA lyase: K2M58_07260, K2M58_11700.
* 7-Methyl-3-oxo-6-octenoyl-CoA => 5-Methylhex-4-enoyl-CoA. 7-Methyl-3-oxo-6-octenoyl-CoA + CoA <=> 5-Methylhex-4-enoyl-CoA + Acetyl-CoA (R08091, EC 2.3.1.16). Catalysed by acetyl-CoA acyltransferase: K2M58_10860.
* (2E)-5-Methylhexa-2,4-dienoyl-CoA => 3-Hydroxy-5-methylhex-4-enoyl-CoA. (2E)-5-Methylhexa-2,4-dienoyl-CoA + H2O <=> 3-Hydroxy-5-methylhex-4-enoyl-CoA (R08093, EC 4.2.1.17). Catalysed by enoyl-CoA hydratase: K2M58_06265.
* 5-Methyl-3-oxo-4-hexenoyl-CoA => 3-Methylcrotonyl-CoA. 5-Methyl-3-oxo-4-hexenoyl-CoA + CoA <=> 3-Methylcrotonyl-CoA + Acetyl-CoA (R08095, EC 2.3.1.16). Catalysed by acetyl-CoA acyltransferase: K2M58_10860.
* cis-2-Methyl-5-isopropylhexa-2,5-dienoyl-CoA => 3-Hydroxy-2,6-dimethyl-5-methylene-heptanoyl-CoA. cis-2-Methyl-5-isopropylhexa-2,5-dienoyl-CoA + H2O <=> 3-Hydroxy-2,6-dimethyl-5-methylene-heptanoyl-CoA (R06411, EC 4.2.1.17). Catalysed by enoyl-CoA hydratase: K2M58_06265.
* trans-2-Methyl-5-isopropylhexa-2,5-dienoyl-CoA => 3-Hydroxy-2,6-dimethyl-5-methylene-heptanoyl-CoA. trans-2-Methyl-5-isopropylhexa-2,5-dienoyl-CoA + H2O <=> 3-Hydroxy-2,6-dimethyl-5-methylene-heptanoyl-CoA (R06412, EC 4.2.1.17). Catalysed by enoyl-CoA hydratase: K2M58_06265.
